Clusters of the STRING functional association network
Organism: Pseudomonas psychrophila

Mixed, incl. Protein secretion by the type III secretion system: SDU74941.1, SDU74951.1, SDU74961.1, SDU74971.1, SDU74976.1
Mixed, incl. Helix_turn_helix, mercury resistance, and Copper ion binding: SDU04886.1, SDU04912.1, SDU04949.1, SDU04980.1, SDU05007.1, SDU07876.1, SDU08248.1, SDU19449.1, SDU27004.1, SDU27029.1, SDU33284.1, SDU33327.1, SDU33350.1, SDU43206.1, SDU49904.1, SDU49918.1, SDU51537.1, SDU55855.1, SDU55866.1, SDU58003.1, SDU61124.1, SDU64667.1, SDU64916.1, SDU71553.1, SDU71559.1, SDU74415.1, SDU75032.1
Helix_turn_helix, mercury resistance, and Haloacid dehalogenase-like hydrolase: SDU04886.1, SDU04912.1, SDU04949.1, SDU04980.1, SDU05007.1, SDU19449.1, SDU27004.1, SDU27029.1, SDU49904.1, SDU49918.1, SDU71553.1, SDU71559.1, SDU74415.1
Haloacid dehalogenase-like hydrolase, and Copper ion homeostasis: SDU04912.1, SDU04980.1, SDU19449.1, SDU27004.1, SDU27029.1, SDU49918.1
Mixed, incl. Copper binding proteins, plastocyanin/azurin family, and Multicopper oxidase: SDU07876.1, SDU08248.1, SDU33284.1, SDU33327.1, SDU33350.1, SDU43206.1, SDU51537.1, SDU58003.1, SDU61124.1, SDU64667.1, SDU64916.1, SDU75032.1
Copper binding proteins, plastocyanin/azurin family, and Multicopper oxidase: SDU07876.1, SDU08248.1, SDU43206.1, SDU51537.1, SDU61124.1, SDU64667.1, SDU64916.1
Nitronate monooxygenase activity, and HIT domain: SDU33284.1, SDU33327.1, SDU33350.1, SDU58003.1, SDU75032.1
Mostly uncharacterized, incl. C-terminal novel E3 ligase, LRR-interacting, and Amyloid fibril formation: SDU05890.1, SDU07567.1, SDU08808.1, SDU11354.1, SDU11871.1, SDU11900.1, SDU11923.1, SDU21463.1, SDU24623.1, SDU32844.1, SDU33094.1, SDU35413.1, SDU35740.1, SDU36811.1, SDU36956.1, SDU43579.1, SDU45274.1, SDU51460.1, SDU53588.1, SDU54558.1, SDU54567.1, SDU56695.1, SDU57418.1, SDU57429.1, SDU59352.1, SDU59397.1, SDU59408.1, SDU60638.1, SDU60650.1, SDU60662.1, SDU60673.1, SDU60685.1, SDU60696.1, SDU60706.1, SDU64251.1, SDU64710.1, SDU64719.1, SDU65100.1, SDU66564.1, SDU66575.1, SDU69793.1, SDU70755.1, SDU70858.1, SDU72437.1, SDU72688.1, SDU72924.1, SDU74001.1, SDU75105.1, SDU75109.1, SDU75178.1
Mixed, incl. Amyloid fibril formation, and Protein ubiquitination: SDU05890.1, SDU07567.1, SDU08808.1, SDU11354.1, SDU21463.1, SDU32844.1, SDU33094.1, SDU35413.1, SDU35740.1, SDU36811.1, SDU36956.1, SDU43579.1, SDU45274.1, SDU51460.1, SDU53588.1, SDU57418.1, SDU57429.1, SDU59352.1, SDU60638.1, SDU60650.1, SDU60662.1, SDU60673.1, SDU60685.1, SDU60696.1, SDU60706.1, SDU64251.1, SDU64710.1, SDU64719.1, SDU65100.1, SDU66564.1, SDU66575.1, SDU69793.1, SDU70755.1, SDU70858.1, SDU72437.1, SDU72688.1, SDU72924.1, SDU74001.1, SDU75105.1, SDU75109.1
Mostly uncharacterized, incl. Protein ubiquitination, and POTRA domain, ShlB-type: SDU05890.1, SDU07567.1, SDU08808.1, SDU11354.1, SDU21463.1, SDU32844.1, SDU33094.1, SDU35413.1, SDU35740.1, SDU36811.1, SDU36956.1, SDU43579.1, SDU45274.1, SDU51460.1, SDU53588.1, SDU57418.1, SDU57429.1, SDU59352.1, SDU64251.1, SDU64710.1, SDU64719.1, SDU65100.1, SDU66564.1, SDU66575.1, SDU69793.1, SDU70755.1, SDU70858.1, SDU72437.1, SDU72688.1, SDU72924.1, SDU74001.1, SDU75105.1, SDU75109.1
Mixed, incl. Protein ubiquitination, and Curlin associated repeat: SDU08808.1, SDU11354.1, SDU21463.1, SDU32844.1, SDU33094.1, SDU35740.1, SDU36811.1, SDU36956.1, SDU43579.1, SDU51460.1, SDU53588.1, SDU59352.1, SDU64710.1, SDU64719.1, SDU66564.1, SDU69793.1, SDU70755.1, SDU70858.1, SDU72437.1, SDU72688.1, SDU72924.1, SDU74001.1, SDU75105.1, SDU75109.1
Mixed, incl. Protein ubiquitination, and Curlin associated repeat: SDU08808.1, SDU21463.1, SDU35740.1, SDU36811.1, SDU43579.1, SDU53588.1, SDU59352.1, SDU64710.1, SDU64719.1, SDU70755.1, SDU70858.1, SDU72437.1, SDU72924.1, SDU74001.1, SDU75105.1, SDU75109.1
Mixed, incl. Stress response, and ATP-dependent protein folding chaperone: SDU07274.1, SDU07297.1, SDU07318.1, hslV, hslU, hslO, SDU12767.1, SDU16504.1, rpoZ, rpoH, rpoD, SDU33212.1, rpoA, clpB, lon, groS, groL, SDU47920.1, htpG, SDU53365.1, clpS, SDU53389.1, SDU54273.1, SDU54804.1, SDU60187.1, SDU68388.1, lon-2, clpX, clpP, SDU73046.1, SDU73328.1, rpoS, SDU73689.1, dksA, greA, dnaJ, dnaK, grpE
Mixed, incl. Curlin associated repeat, and Protein ubiquitination: SDU08808.1, SDU21463.1, SDU36811.1, SDU53588.1, SDU64710.1, SDU64719.1, SDU70755.1, SDU72437.1, SDU72924.1, SDU75105.1, SDU75109.1
Mixed, incl. Curlin associated repeat, and HDOD domain: SDU08808.1, SDU53588.1, SDU64710.1, SDU64719.1, SDU75105.1, SDU75109.1
Mixed, incl. Stress response, and ATP-dependent protein folding chaperone: SDU07274.1, SDU07297.1, SDU07318.1, hslV, hslU, hslO, SDU12767.1, clpB, lon, groS, groL, SDU47920.1, htpG, SDU53365.1, clpS, SDU53389.1, SDU54804.1, SDU60187.1, SDU68388.1, lon-2, clpX, clpP, SDU73328.1, dnaJ, dnaK, grpE
ATP-dependent protein folding chaperone, and Stress response: SDU07318.1, hslV, hslU, clpB, lon, groS, groL, SDU47920.1, htpG, SDU53365.1, clpS, SDU53389.1, SDU54804.1, SDU60187.1, lon-2, clpX, clpP, dnaJ, dnaK, grpE
Mixed, incl. PilZ domain, and SPOR domain: SDU11354.1, SDU32844.1, SDU36956.1, SDU51460.1, SDU69793.1, SDU72688.1
Mixed, incl. POTRA domain, ShlB-type, and Toxin activity: SDU05890.1, SDU07567.1, SDU57418.1, SDU57429.1, SDU65100.1, SDU66575.1
ATP-dependent protein folding chaperone, and Stress response: SDU07318.1, hslV, hslU, clpB, lon, groS, groL, htpG, SDU60187.1, lon-2, clpX, clpP, dnaJ, dnaK, grpE
Amyloid fibril formation, and Proteolysis: SDU60638.1, SDU60662.1, SDU60673.1, SDU60685.1, SDU60696.1
Mixed, incl. Heparin binding, and tRNA-specific adenosine deaminase activity: SDU11871.1, SDU11900.1, SDU11923.1, SDU24623.1, SDU56695.1, SDU75178.1
ATP-dependent protein folding chaperone, and ATPase regulator activity: SDU07318.1, groS, groL, htpG, dnaJ, dnaK, grpE
Mixed, incl. N-acetyltransferase activity, and DNA integration: SDU10206.1, SDU30452.1, SDU30487.1, SDU36932.1, SDU41330.1, SDU47029.1, SDU52425.1, SDU52437.1, SDU55580.1, SDU57131.1, SDU57143.1, SDU57155.1, SDU57166.1, SDU57190.1, SDU57211.1, SDU57805.1, SDU66205.1, SDU68602.1, SDU68613.1, SDU68623.1, SDU68634.1, SDU68643.1, SDU68653.1, SDU71744.1, SDU72517.1, SDU72523.1, SDU72529.1, SDU72536.1, SDU73041.1, SDU73129.1, SDU73461.1
Mixed, incl. N-acetyltransferase activity, and DNA integration: SDU10206.1, SDU30452.1, SDU30487.1, SDU36932.1, SDU41330.1, SDU47029.1, SDU52425.1, SDU52437.1, SDU55580.1, SDU57805.1, SDU66205.1, SDU68602.1, SDU68613.1, SDU68623.1, SDU68634.1, SDU68643.1, SDU68653.1, SDU71744.1, SDU72517.1, SDU72523.1, SDU72529.1, SDU72536.1, SDU73041.1, SDU73129.1, SDU73461.1
Mixed, incl. Acetyltransferase (GNAT) family, and Pfam phage integrase family: SDU10206.1, SDU36932.1, SDU41330.1, SDU52425.1, SDU52437.1, SDU55580.1, SDU57805.1, SDU66205.1, SDU71744.1, SDU72517.1, SDU72523.1, SDU72529.1, SDU72536.1, SDU73041.1, SDU73129.1, SDU73461.1
Mixed, incl. Acetyltransferase (GNAT) family, and Protein lipidation: SDU10206.1, SDU36932.1, SDU41330.1, SDU52425.1, SDU52437.1, SDU57805.1, SDU66205.1, SDU71744.1, SDU73041.1, SDU73129.1, SDU73461.1
Mixed, incl. Protein lipidation, and Cell-cell adhesion: SDU10206.1, SDU36932.1, SDU52425.1, SDU52437.1, SDU73129.1
Pfam phage integrase family, and DNA integration: SDU55580.1, SDU72517.1, SDU72523.1, SDU72529.1, SDU72536.1
Mixed, incl. Nucleoplasm, and The UbiC transcription regulator-associated (UTRA) domain is a conserved ligand-binding domain that has a similar fold to PUBMED:12757941. It is believed to modulate activity of bacterial transcription factors in response to binding small molecules.: SDU68602.1, SDU68613.1, SDU68623.1, SDU68634.1, SDU68643.1, SDU68653.1
Mixed, incl. Extracellular polysaccharide metabolic process, and Heparin binding: SDU57131.1, SDU57143.1, SDU57155.1, SDU57166.1, SDU57190.1, SDU57211.1
Mixed, incl. 5-nucleotidase, and PilZ domain: SDU52371.1, SDU52377.1, SDU52391.1, SDU52401.1, SDU52413.1
Mixed, incl. Iron ion transmembrane transporter activity, and Dyp-type peroxidase family: SDU48028.1, SDU58935.1, SDU60817.1, SDU60827.1, SDU60837.1, SDU60846.1, SDU60856.1, SDU60867.1, SDU68268.1, SDU68278.1, SDU68286.1, SDU68299.1, SDU68307.1, SDU75081.1
Dyp-type peroxidase family , and Iron ion transmembrane transporter activity: SDU60817.1, SDU60827.1, SDU60837.1, SDU60846.1, SDU75081.1
Mixed, incl. Acyltransferase family, and DNA geometric change: SDU58935.1, SDU68268.1, SDU68278.1, SDU68286.1, SDU68299.1, SDU68307.1
Mixed, incl. TerD domain, and Tellurite resistance protein TerB: SDU75707.1, SDU75713.1, SDU75719.1, SDU75726.1, SDU75732.1, SDU75738.1, SDU75743.1, SDU75749.1, SDU75759.1, SDU75767.1, SDU75774.1, SDU75791.1
Mixed, incl. TerD domain, and Tellurite resistance protein TerB: SDU75726.1, SDU75732.1, SDU75738.1, SDU75749.1, SDU75759.1, SDU75767.1, SDU75774.1
Mixed, incl. Pilus organization, and Protein secretion by the type II secretion system: SDU11433.1, SDU11459.1, SDU11484.1, SDU11511.1, SDU11539.1, SDU15187.1, SDU20728.1, SDU23699.1, SDU28466.1, SDU31533.1, SDU38765.1, SDU38787.1, SDU38807.1, SDU38831.1, SDU38847.1, SDU39227.1, SDU39251.1, SDU39270.1, SDU49011.1, SDU60413.1, SDU64728.1, SDU64740.1, SDU64749.1, SDU64759.1, SDU64770.1, SDU64780.1, SDU64791.1, SDU64803.1, SDU64815.1, SDU64825.1, SDU64835.1, SDU64848.1, SDU64870.1, SDU64883.1, SDU64894.1, SDU64904.1, SDU64926.1, SDU64948.1, SDU64958.1, SDU67171.1, SDU67182.1, SDU67193.1, SDU67205.1, SDU67217.1, SDU67228.1
Mixed, incl. Pilus organization, and Protein secretion by the type II secretion system: SDU11433.1, SDU11459.1, SDU11484.1, SDU11511.1, SDU11539.1, SDU15187.1, SDU20728.1, SDU23699.1, SDU28466.1, SDU31533.1, SDU38765.1, SDU38787.1, SDU38807.1, SDU38831.1, SDU38847.1, SDU39227.1, SDU39251.1, SDU39270.1, SDU49011.1, SDU60413.1, SDU64728.1, SDU64740.1, SDU64749.1, SDU64759.1, SDU64770.1, SDU64780.1, SDU64791.1, SDU64803.1, SDU64815.1, SDU64825.1, SDU64835.1, SDU64848.1, SDU64870.1, SDU64883.1, SDU64894.1, SDU64904.1, SDU64926.1, SDU64948.1, SDU64958.1
Type IV pilus assembly, and Prokaryotic N-terminal methylation motif: SDU11433.1, SDU11459.1, SDU11484.1, SDU11511.1, SDU11539.1, SDU15187.1, SDU28466.1, SDU38765.1, SDU38787.1, SDU38807.1, SDU38831.1, SDU38847.1, SDU39227.1, SDU39251.1, SDU39270.1, SDU64948.1, SDU64958.1
